# Multi-process regulation > Rop-GTPase regulatory system > RopGEF guanine nucleotide exchange factor activities

Organism: Calamus simplicifolius
Source: MapMan bin assignment (PLAZA 5.0)

Multi-process regulation > Rop-GTPase regulatory system > RopGEF guanine nucleotide exchange factor activities > exchange factor (PRONE) (15):
CALSI_Maker00043346, CALSI_Maker00004799, CALSI_Maker00034662, CALSI_Maker00046277, CALSI_Maker00039470, CALSI_Maker00006490, CALSI_Maker00004176, CALSI_Maker00046275, CALSI_Maker00000380, CALSI_Maker00026610, CALSI_Maker00026498, CALSI_Maker00043440, CALSI_Maker00030820, CALSI_Maker00039258, CALSI_Maker00003728

Multi-process regulation > Rop-GTPase regulatory system > RopGEF guanine nucleotide exchange factor activities > exchange factor (DHR2) (1):
CALSI_Maker00011868

Multi-process regulation > Rop-GTPase regulatory system > RopGEF guanine nucleotide exchange factor activities > exchange factor (SWAP70) (2):
CALSI_Maker00047624, CALSI_Maker00033990

Identifier: 27.4.3
Parent bin: Multi-process regulation > Rop-GTPase regulatory system
Child terms with annotated genes: Multi-process regulation > Rop-GTPase regulatory system > RopGEF guanine nucleotide exchange factor activities > exchange factor (PRONE) (15); Multi-process regulation > Rop-GTPase regulatory system > RopGEF guanine nucleotide exchange factor activities > exchange factor (DHR2) (1); Multi-process regulation > Rop-GTPase regulatory system > RopGEF guanine nucleotide exchange factor activities > exchange factor (SWAP70) (2)
